# Coenzyme metabolism > tetrapyrrol biosynthesis > heme biosynthesis and modification

Organism: Malus domestica
Source: MapMan bin assignment (PLAZA 5.0)

Coenzyme metabolism > tetrapyrrol biosynthesis > heme biosynthesis and modification > ferrochelatase (4):
MD04G1239600, MD08G1044400, MD12G1256700, MD15G1061700

Coenzyme metabolism > tetrapyrrol biosynthesis > heme biosynthesis and modification > heme oxygenase (3):
MD02G1031400 MD15G1173000 MD15G1086700

Coenzyme metabolism > tetrapyrrol biosynthesis > heme biosynthesis and modification > phytochromobilin synthase (1):
MD03G1169100

Identifier: 7.12.5
Parent bin: Coenzyme metabolism > tetrapyrrol biosynthesis
Child terms with annotated genes: Coenzyme metabolism > tetrapyrrol biosynthesis > heme biosynthesis and modification > ferrochelatase (4); Coenzyme metabolism > tetrapyrrol biosynthesis > heme biosynthesis and modification > heme oxygenase (3); Coenzyme metabolism > tetrapyrrol biosynthesis > heme biosynthesis and modification > phytochromobilin synthase (1)
